Alternate Carbon Metabolism in Cellulomonas cellasea DSM 20118
Subsystem of EMBL GEMs Cellulomonas cellasea DSM 20118, a genome-scale metabolic model of Cellulomonas cellasea DSM 20118. It holds 73 reactions and 60 genes.
The model file names no subsystems; reactions are grouped by the subsystem or pathway that their identifiers have in BiGG, VMH, KEGG or MetaCyc, so a group may be only a fragment of its pathway.

1. Arabinose-5-phosphate isomerase (A5PISO), EC 5.3.1.13
   D-Ribulose 5-phosphate ⇌ D-Arabinose 5-phosphate  (cytosol)

2. N-acetylglucosamine-6-phosphate deacetylase (AGDC), EC 3.5.1.25
   N-Acetyl-D-glucosamine 6-phosphate + H2O → Acetate + D-Glucosamine 6-phosphate  (cytosol)
   Genes: WP_084142563.1

3. Glucosamine-6-phosphate deaminase (G6PDA), EC 3.5.99.6
   D-Glucosamine 6-phosphate + H2O → D-Fructose 6-phosphate + Ammonium  (cytosol)
   Genes: WP_034627675.1

4. D-fructose 6-phosphate phosphatase (F6PP)
   D-Fructose 6-phosphate + H2O → D-Fructose + Phosphate  (cytosol)
   Genes: WP_052103569.1

5. Hexokinase (D-fructose:ATP) (HEX7), EC 2.7.1.4
   ATP + D-Fructose → ADP + D-Fructose 6-phosphate + H+  (cytosol)
   Genes: WP_034632559.1

6. Mannose-6-phosphate isomerase (MAN6PI), EC 5.3.1.8
   D-Mannose 6-phosphate ⇌ D-Fructose 6-phosphate  (cytosol)
   Genes: WP_034632897.1

7. Xylose isomerase (XYLI2), EC 5.3.1.5
   D-Glucose ⇌ D-Fructose  (cytosol)
   Genes: WP_034628877.1

8. Alcohol dehydrogenase (glycerol) (ALCD19), EC 1.1.1.72
   D-Glyceraldehyde + H+ + NADH ⇌ Glycerol + NAD+  (cytosol)

9. Alcohol dehydrogenase (butanol) (ALCD4), EC 1.1.1, 1.1.1.-
   NAD+ + Butanol ⇌ Butanal + H+ + NADH  (cytosol)

10. Butyraldehyde:ferredoxin oxidoreductase (BUTAFDOR)
   Butanal + H2O + Ferredoxin (oxidized form 4:2) ⇌ Butyrate (n-C4:0) + 3 H+ + Ferredoxin (reduced form 4:2)  (cytosol)

11. Pyruvate synthase (POR3b)
   2-Oxobutanoate + CoA + Ferredoxin (oxidized form 4:2) ⇌ CO2 + H+ + Propanoyl-CoA + Ferredoxin (reduced form 4:2)  (cytosol)

12. 3-methyl-2-oxopentanoate dehydrogenase (ferredoxin) (VOR3b)
   (S)-3-Methyl-2-oxopentanoate + CoA + Ferredoxin (oxidized form 4:2) ⇌ CO2 + H+ + 2-Methylbutanoyl-CoA + Ferredoxin (reduced form 4:2)  (cytosol)

13. 2-methylcitrate synthase (MCITS), EC 2.3.3.5
   H2O + Oxaloacetate + Propanoyl-CoA → 2-Methylcitrate + CoA + H+  (cytosol)

14. 2-methylcitrate dehydratase (MCITD), EC 4.2.1.79
   2-Methylcitrate → Cis-2-Methylaconitate + H2O  (cytosol)
   Genes: WP_034626749.1

15. 2-methylisocitrate dehydratase (MICITDr), EC 4.2.1.99
   Cis-2-Methylaconitate + H2O ⇌ Methylisocitrate  (cytosol)

16. Methylisocitrate lyase (MCITL2), EC 4.1.3.30
   Methylisocitrate ⇌ Pyruvate + Succinate  (cytosol)
   Genes: WP_034626747.1

17. Phosphate acetyltransferase (PTA2), EC 2.3.1.8
   Phosphate + Propanoyl-CoA → CoA + Propanoyl phosphate  (cytosol)

18. Propionate kinase (PPAKr), EC 2.7.2.15
   ADP + Propanoyl phosphate ⇌ ATP + Propionate (n-C3:0)  (cytosol)
   Genes: WP_034629070.1 or WP_084142999.1

19. Acetate-CoA ligase (ADP-forming) (ACCOAL), EC 6.2.1.13
   ATP + CoA + Propionate (n-C3:0) → ADP + Phosphate + Propanoyl-CoA  (cytosol)
   Genes: WP_034630946.1

20. Aldehyde dehydrogenase (acetaldehyde, NAD) (ALDD2x), EC 1.2.1.5
   Acetaldehyde + H2O + NAD+ → Acetate + 2 H+ + NADH  (cytosol)
   Genes: WP_052103373.1

21. Allantoate amidohydrolase (ALLTAMH), EC 3.5.3.9
   Allantoate + 2 H+ + 2 H2O → CO2 + 2 Ammonium + (-)-Ureidoglycolate  (cytosol)
   Genes: WP_084142737.1

22. L-arabinose isomerase (ARAI), EC 5.3.1.4
   L-Arabinose ⇌ L-Ribulose  (cytosol)
   Genes: WP_034634054.1

23. L-ribulokinase (L-ribulose) (RBK_L1), EC 2.7.1.16
   ATP + L-Ribulose → ADP + H+ + L-Ribulose 5-phosphate  (cytosol)
   Genes: WP_034634058.1

24. L-ribulose-phosphate 4-epimerase (RBP4E), EC 5.1.3.4
   L-Ribulose 5-phosphate ⇌ D-Xylulose 5-phosphate  (cytosol)
   Genes: WP_034634056.1

25. Arginine deiminase (ARGDr), EC 3.5.3.6
   L-Arginine + H2O → L-Citrulline + Ammonium  (cytosol)
   Genes: WP_034626303.1

26. 3,5-cyclic-nucleotide phosphodiesterase (CDGUNPD)
   H2O + Cyclic diguanosine monophosphate → H+ + 5-Phosphoguanylyl(3->5)guanosine  (cytosol)
   Genes: WP_034624585.1 or WP_052104361.1 or WP_052104372.1 or WP_052104497.1 or WP_084142972.1

27. 2-dehydro-3-deoxygluconokinase (DDGLK), EC 2.7.1.45
   2-Dehydro-3-deoxy-D-gluconate + ATP → 2-Dehydro-3-deoxy-D-gluconate 6-phosphate + ADP + H+  (cytosol)
   Genes: WP_034630872.1

28. 2,4-dihydroxyhept-2-ene-1,7-dioic acid aldolase (DHEDAA), EC 4.1.2.52
   2,4-Dihydroxyhept-2-enedioate → Pyruvate + Succinic semialdehyde  (cytosol)

29. Fructose-1-phosphate kinase (FRUK), EC 2.7.1.56
   ATP + D-Fructose 1-phosphate → ADP + D-Fructose 1,6-bisphosphate + H+  (cytosol)
   Genes: WP_034629148.1

30. Glycerol-3-phosphatase (G3PT), EC 3.1.3.21
   Glycerol 3-phosphate + H2O → Glycerol + Phosphate  (cytosol)
   Genes: WP_052103569.1 or WP_084142734.1

31. A-galactosidase (melibiose) (GALS3), EC 3.2.1.22
   H2O + Melibiose → D-Galactose + D-Glucose  (cytosol)
   Genes: WP_034627945.1 or WP_084142792.1

32. Galactokinase (GALKr), EC 2.7.1.6
   ATP + D-Galactose ⇌ ADP + Alpha-D-Galactose 1-phosphate + H+  (cytosol)
   Genes: WP_084142671.1

33. Gluconokinase (GNK), EC 2.7.1.12
   ATP + D-Gluconate → 6-Phospho-D-gluconate + ADP + H+  (cytosol)
   Genes: WP_034627616.1

34. Hydroxypyruvate reductase (NADH) (HPYRRx), EC 1.1.1.81
   H+ + Hydroxypyruvate + NADH → (R)-Glycerate + NAD+  (cytosol)
   Genes: WP_034635167.1

35. L-idonate 5-dehydrogenase (IDOND), EC 1.1.1.366
   5-Dehydro-D-gluconate + H+ + NADH ⇌ L-Idonate + NAD+  (cytosol)
   Genes: WP_034627149.1

36. L-indonate 5-dehydrogenase (NADP) (IDOND2), EC 1.1.1.264
   5-Dehydro-D-gluconate + H+ + NADPH → L-Idonate + NADP+  (cytosol)
   Genes: WP_034627149.1

37. Ketoinositol reductase (INOSR)
   Myo-Inositol + NADP+ ⇌ H+ + NADPH + 2-Inosose  (cytosol)
   Genes: WP_084142490.1

38. B-galactosidase (LACZ), EC 3.2.1.23
   H2O + Lactose → D-Galactose + D-Glucose  (cytosol)
   Genes: WP_052103734.1 or WP_084142518.1 or WP_084142585.1

39. B-galactosidase (LACZpp), EC 3.2.1.23
   H2O + Lactose → D-Galactose + D-Glucose  (periplasm)
   Genes: WP_084142518.1 or WP_084142941.1

40. 2-Oxobutanoate formate lyase (OBTFL), EC 2.3.1.54
   2-Oxobutanoate + CoA → Formate + Propanoyl-CoA  (cytosol)
   Genes: WP_034627877.1 or (WP_034627877.1 and WP_034627882.1)

41. Phosphoglycolate phosphatase (PGLYCP), EC 3.1.3.18
   2-Phosphoglycolate + H2O → Glycolate + Phosphate  (cytosol)
   Genes: WP_034631693.1 or WP_084142483.1

42. Glycolate oxidase (GLYCTO2)
   Glycolate + Ubiquinone-8 → Glyoxylate + Ubiquinol-8  (cytosol)
   Genes: WP_084142442.1

43. Glycolate oxidase (GLYCTO3)
   Glycolate + Menaquinone 8 → Glyoxylate + Menaquinol 8  (cytosol)
   Genes: WP_084142442.1

44. Glycolate oxidase (GLYCTO4)
   2-Demethylmenaquinone 8 + Glycolate → 2-Demethylmenaquinol 8 + Glyoxylate  (cytosol)
   Genes: WP_084142442.1

45. Phosphomannomutase (PMANM), EC 5.4.2.8
   D-Mannose 1-phosphate ⇌ D-Mannose 6-phosphate  (cytosol)
   Genes: WP_034625775.1

46. Mannose 6-phosphate phosphatase (MN6PP)
   H2O + D-Mannose 6-phosphate → D-Mannose + Phosphate  (cytosol)
   Genes: WP_034626831.1 or WP_052103569.1

47. Hexokinase (D-mannose:ATP) (HEX4), EC 2.7.1.7
   ATP + D-Mannose → ADP + H+ + D-Mannose 6-phosphate  (cytosol)

48. L-rhamnose isomerase (RMI), EC 5.3.1.14
   L-Rhamnose ⇌ L-Rhamnulose  (cytosol)
   Genes: WP_084142598.1

49. Rhamnulokinase (RMK), EC 2.7.1.5
   ATP + L-Rhamnulose → ADP + H+ + L-Rhamnulose 1-phosphate  (cytosol)
   Genes: WP_052103963.1

50. Rhamnulose-1-phosphate aldolase (RMPA), EC 4.1.2.19
   L-Rhamnulose 1-phosphate ⇌ Dihydroxyacetone phosphate + L-Lactaldehyde  (cytosol)

51. Alkaline phosphatase (ALKP), EC 3.1.3.2
   Dihydroxyacetone phosphate + H2O → Dihydroxyacetone + Phosphate  (cytosol)
   Genes: WP_084142965.1

52. Lactaldehyde dehydrogenase (LCADi), EC 1.2.1.22
   H2O + L-Lactaldehyde + NAD+ → 2 H+ + L-Lactate + NADH  (cytosol)
   Genes: WP_052103373.1

53. Lacaldehyde reductase (S-propane-1,2-diol forming) (LCARS), EC 1.1.1.77
   H+ + L-Lactaldehyde + NADH ⇌ (S)-Propane-1,2-diol + NAD+  (cytosol)

54. Sucrose hydrolyzing enzyme (SUCR), EC 3.2.1.48
   H2O + Sucrose → D-Fructose + D-Glucose  (cytosol)

55. UDPglucose 4-epimerase (UDPG4E), EC 5.1.3.2
   UDPglucose ⇌ UDPgalactose  (cytosol)
   Genes: WP_034624640.1 or WP_034625327.1 or WP_034626709.1 or WP_034632874.1 or WP_084142716.1

56. Uridine hydrolase (URIH), EC 3.2.2.3
   H2O + Uridine → D-Ribose + Uracil  (cytosol)

57. Ribokinase (RBK), EC 2.7.1.15
   ATP + D-Ribose → ADP + H+ + Alpha-D-Ribose 5-phosphate  (cytosol)
   Genes: WP_034625139.1

58. Ribose 5-phosphate phosphatase (R5PP)
   H2O + Alpha-D-Ribose 5-phosphate → Phosphate + D-Ribose  (cytosol)
   Genes: WP_052103569.1

59. Xylose isomerase (XYLI1), EC 5.3.1.5
   D-Xylose ⇌ D-Xylulose  (cytosol)
   Genes: WP_034628877.1

60. Xylulokinase (XYLK), EC 2.7.1.17
   ATP + D-Xylulose → ADP + H+ + D-Xylulose 5-phosphate  (cytosol)
   Genes: WP_034628880.1

61. Amylomaltase (maltotriose) (AMALT1), EC 2.4.1.25
   Maltose + Maltotriose → D-Glucose + Maltotetraose  (cytosol)
   Genes: WP_034624859.1

62. Amylomaltase (maltotetraose) (AMALT2), EC 2.4.1.25
   Maltose + Maltotetraose → D-Glucose + Maltopentaose  (cytosol)
   Genes: WP_034624859.1

63. Amylomaltase (maltopentaose) (AMALT3), EC 2.4.1.25
   Maltose + Maltopentaose → D-Glucose + Maltohexaose  (cytosol)
   Genes: WP_034624859.1

64. Amylomaltase (maltohexaose) (AMALT4), EC 2.4.1.25
   Maltose + Maltohexaose → D-Glucose + Maltoheptaose  (cytosol)
   Genes: WP_034624859.1

65. Maltodextrin glucosidase (maltoheptaose) (MLTG5), EC 3.2.1.20
   H2O + Maltoheptaose → D-Glucose + Maltohexaose  (cytosol)
   Genes: WP_034627945.1 or WP_084142930.1

66. Maltodextrin glucosidase (maltohexaose) (MLTG4), EC 3.2.1.20
   H2O + Maltohexaose → D-Glucose + Maltopentaose  (cytosol)
   Genes: WP_034627945.1 or WP_084142930.1

67. Maltodextrin glucosidase (maltopentaose) (MLTG3), EC 3.2.1.74
   H2O + Maltopentaose → D-Glucose + Maltotetraose  (cytosol)
   Genes: WP_034627945.1 or WP_084142930.1

68. Maltodextrin glucosidase (maltotetraose) (MLTG2)
   H2O + Maltotetraose → D-Glucose + Maltotriose  (cytosol)
   Genes: WP_034626593.1 or WP_034627945.1 or WP_084142930.1

69. Maltodextrin glucosidase (maltotriose) (MLTG1), EC 3.2.1.20
   H2O + Maltotriose → D-Glucose + Maltose  (cytosol)
   Genes: WP_034626593.1 or WP_034627945.1 or WP_084142930.1

70. Maltose trehalose isomerase (MTI), EC 5.4.99.16
   Trehalose ⇌ Maltose  (cytosol)
   Genes: WP_034631867.1 or WP_034633689.1

71. Trehalose-6-phosphate hydrolase (TRE6PH), EC 3.2.1.93
   H2O + Alpha,alpha'-Trehalose 6-phosphate → D-Glucose 6-phosphate + D-Glucose  (cytosol)
   Genes: WP_084142794.1

72. Alpha,alpha-trehalose-phosphate synthase (UDP-forming) (TRE6PS), EC 2.4.1.15
   D-Glucose 6-phosphate + UDPglucose → H+ + Alpha,alpha'-Trehalose 6-phosphate + UDP  (cytosol)
   Genes: WP_084143000.1

73. Trehalose-phosphatase (TRE6PP), EC 3.1.3.12
   H2O + Alpha,alpha'-Trehalose 6-phosphate → Phosphate + Trehalose  (cytosol)
   Genes: WP_084142999.1

Genes: WP_034630946.1, WP_084142563.1, WP_052103373.1, WP_084142965.1, WP_084142737.1, WP_034624859.1, WP_034634054.1, WP_034626303.1, WP_034624585.1, WP_052104361.1, WP_052104372.1, WP_052104497.1, WP_084142972.1, WP_034630872.1, WP_052103569.1, WP_034629148.1, WP_084142734.1, WP_034627675.1, WP_084142671.1, WP_034627945.1, WP_084142792.1, WP_084142442.1, WP_034627616.1, WP_034632559.1, WP_034635167.1, WP_034627149.1, WP_084142490.1, WP_052103734.1, WP_084142518.1, WP_084142585.1, WP_084142941.1, WP_034632897.1, WP_034626749.1, WP_034626747.1, WP_034626593.1, WP_084142930.1, WP_034626831.1, WP_034631867.1, WP_034633689.1, WP_034627877.1, WP_034627882.1, WP_034631693.1, WP_084142483.1, WP_034625775.1, WP_034629070.1, WP_084142999.1, WP_034625139.1, WP_034634058.1, WP_034634056.1, WP_084142598.1, WP_052103963.1, WP_084142794.1, WP_084143000.1, WP_034624640.1, WP_034625327.1, WP_034626709.1, WP_034632874.1, WP_084142716.1, WP_034628877.1, WP_034628880.1